Organism: Ketobacter alkanivorans. Proteins placed by automatic annotation (unreviewed entries).

Sub-pathway: malonyl-CoA from acetyl-CoA
Step 1 of 1: biotin carboxylase (EC 6.3.4.14). Genes: accC (Kalk_15430, A0A2K9LN10)
  N(6)-biotinyl-L-lysyl-[protein] + hydrogencarbonate + ATP = N(6)-carboxybiotinyl-L-lysyl-[protein] + ADP + phosphate + H(+) [RHEA:13501]
Step 1 of 1: acetyl-CoA carboxytransferase (EC 2.1.3.15). Genes: accD (Kalk_01605, A0A2K9LG27), accA (Kalk_04510, A0A2K9LJQ0)
  N(6)-carboxybiotinyl-L-lysyl-[protein] + acetyl-CoA = N(6)-biotinyl-L-lysyl-[protein] + malonyl-CoA [RHEA:54728]

Not placed at a step:
Other members. Genes: Kalk_15275 (A0A2K9LMY1)

Pathway: malonyl-CoA biosynthesis (lipid metabolism) in Ketobacter alkanivorans.
